(R)-pantothenate biosynthesis in Paracidovorax anthurii

Class: Cofactor biosynthesis. Proteins placed by automatic annotation (unreviewed entries).

Sub-pathway: (R)-pantoate from 3-methyl-2-oxobutanoate
Step 1 of 2: 3-methyl-2-oxobutanoate hydroxymethyltransferase (EC 2.1.2.11). Genes: panB (AX018_105130, A0A328YVQ1)
  (6R)-5,10-methylene-5,6,7,8-tetrahydrofolate + 3-methyl-2-oxobutanoate + H2O = 2-dehydropantoate + (6S)-5,6,7,8-tetrahydrofolate [RHEA:11824]
Step 2 of 2: 2-dehydropantoate 2-reductase (EC 1.1.1.169). Genes: AX018_100188 (A0A328ZP33), AX018_100762 (A0A328ZQM9)
  (R)-pantoate + NADP(+) = 2-dehydropantoate + NADPH + H(+) [RHEA:16233]

Sub-pathway: beta-alanine from L-aspartate
Step 1 of 1: aspartate 1-decarboxylase (EC 4.1.1.11). Genes: panD (AX018_105118, A0A328YRE1)
  L-aspartate + H(+) = beta-alanine + CO2 [RHEA:19497]

Sub-pathway: (R)-pantothenate from (R)-pantoate and beta-alanine
Step 1 of 1: pantoate--beta-alanine ligase (AMP-forming) (EC 6.3.2.1). Genes: panC (AX018_105131, A0A328YT19)
  (R)-pantoate + beta-alanine + ATP = (R)-pantothenate + AMP + diphosphate + H(+) [RHEA:10912]
